Organism: Corynebacterium pyruviciproducens ATCC BAA-1742. Proteins placed by automatic annotation (unreviewed entries).

Member: UDP-glucose--hexose-1-phosphate uridylyltransferase (EC 2.7.7.12). Genes: HMPREF1219_00491 (S2ZKA8)
  alpha-D-galactose 1-phosphate + UDP-alpha-D-glucose = alpha-D-glucose 1-phosphate + UDP-alpha-D-galactose [RHEA:13989]
Member: UDP-glucose 4-epimerase (EC 5.1.3.2). Genes: HMPREF1219_00755 (S2Z1I7)
  UDP-alpha-D-glucose = UDP-alpha-D-galactose [RHEA:22168]

Pathway: galactose metabolism (carbohydrate metabolism) in Corynebacterium pyruviciproducens ATCC BAA-1742.
